Organism: Talaromyces marneffei ATCC 18224. Proteins placed by automatic annotation (unreviewed entries).

Sub-pathway: acetyl-CoA from acetate
Step 1 of 2: acetate kinase (EC 2.7.2.1). Genes: PMAA_023750 (B6Q5T9)
  acetate + ATP = acetyl phosphate + ADP [RHEA:11352]

Pathway: acetyl-CoA biosynthesis (metabolic intermediate biosynthesis) in Talaromyces marneffei ATCC 18224.
